Organism: Mus musculus (translated from human by orthology)
Evidence: text mining, prediction, high-throughput screens or automatic expansion of pathway diagrams; not curated as such by hand

Text-mined or predicted regulation:
1. Transcription factors without a cited paper, each regulates transcription of [this gene product]: Cebpa, Ctcf, E2f1, Egr1, Esr1, Ets1, Foxa1, Gata3, Hnf4a, Mitf, Tfap2c [PAZAR, DoRothEA confidence D]; Runx1 [ARACNe-GTEx, PAZAR, DoRothEA confidence D]

Target: Cst7
Identifier: O89098
Protein name: Cystatin-F